Selenocysteinyl-tRNA(Sec) biosynthesis in Vibrio mytili

Class: Aminoacyl-tRNA biosynthesis. Proteins placed by automatic annotation (unreviewed entries).

Sub-pathway: L-seryl-tRNA(Sec) from L-serine and tRNA(Sec)
Step 1 of 1: serine--tRNA ligase (EC 6.1.1.11). Genes: serS (SU60_17260, A0A0C3DET7)
  tRNA(Sec) + L-serine + ATP = L-seryl-tRNA(Sec) + AMP + diphosphate + H(+) [RHEA:42580]
  tRNA(Ser) + L-serine + ATP = L-seryl-tRNA(Ser) + AMP + diphosphate + H(+) [RHEA:12292]

Sub-pathway: selenocysteinyl-tRNA(Sec) from L-seryl-tRNA(Sec) (bacterial route)
Step 1 of 1: L-seryl-tRNA(Sec) selenium transferase (EC 2.9.1.1). Genes: selA (SU60_04805, A0A0C3EBM7)
  L-seryl-tRNA(Sec) + selenophosphate + H(+) = L-selenocysteinyl-tRNA(Sec) + phosphate [RHEA:22728]
